Organism: Aquilegia coerulea
Source: AcoeruleaCyc enzyme list, placed on PMN pathways by enzyme name (computationally predicted pathway/genome database)

Steps:
1. UDP-α-D-glucose + trans-cinnamate => UDP + trans-cinnamoyl-β-D-glucoside (EC 2.4.1.177)
   enzyme: trans-cinnamate glucosyltransferase, encoded by Aqcoe6G133100, Aqcoe6G132900, Aqcoe6G133000, Aqcoe3G295500, Aqcoe7G280800, Aqcoe7G255000

Genes (6): Aqcoe6G133100, Aqcoe6G132900, Aqcoe6G133000, Aqcoe3G295500, Aqcoe7G280800, Aqcoe7G255000

Pathway name: cinnamate esters biosynthesis

Identifier: PWY-5968
Pathway class: Cinnamate Biosynthesis
Evidence in the reference record: computational

Summary (from the reference record of this pathway):
Fragaria x ananassa fruits accumulate cinnamoyl glucose esters during fruit ripening. These esters may be the precursors of the extensive secondary metabolites that contribute to aroma and flavor of the fully ripe fruits. These glucosides either serves as storage compounds, activated intermediates or as bioactive defense compounds [PMID 17323078]. In Vanilla planifolia cultures, the induction of UDP-glc;trans cinnamic acid glucosyl-transferase happens after 24 hours after being elicited with kinetin [PMID 16668858]. trans-cinnamoyl-β-D-glucoside is an intermediate in the chlorogenic acid biosynthesis of Ipomoea batatas [PMID 6231280].
